Organism: Beta vulgaris
Source: MapMan bin assignment (PLAZA 5.0)

Subgroup 1 (1):
EL10Ac7g15977

UAP56-associated factor (1):
EL10Ac5g12921

MapMan bin: RNA processing > messenger ribonucleoparticle (mRNP) export > TREX/THO mRNP trafficking complex > mRNA export adaptor activities
Identifier: 16.10.1.2
Parent bin: RNA processing > messenger ribonucleoparticle (mRNP) export > TREX/THO mRNP trafficking complex
Child terms with annotated genes: RNA processing > messenger ribonucleoparticle (mRNP) export > TREX/THO mRNP trafficking complex > mRNA export adaptor activities > mRNA-binding adaptor (ALY/Tho4) (1); RNA processing > messenger ribonucleoparticle (mRNP) export > TREX/THO mRNP trafficking complex > mRNA export adaptor activities > UAP56-associated factor (UIEF) (1)
